A KEGG organism pathway
Organism: Paracoccidioides lutzii Pb01 (Eukaryotes > Fungi > Ascomycetes > Eurotiomycetes)
Projected from a reference pathway through KEGG orthologs, so not all of it need apply to this organism.
Only part of this genome's gene assignments is listed here.

[Reaction sequence 1]
Step 1: sn-Glycerol 3-phosphate => 1-Acyl-sn-glycerol 3-phosphate. sn-Glycerol 3-phosphate + Acyl-CoA <=> 1-Acyl-sn-glycerol 3-phosphate + CoA (R00851, EC 2.3.1.15). Catalysed by glycerol-3-phosphate O-acyltransferase / dihydroxyacetone phosphate acyltransferase: PAAG_02177, PAAG_02695.
Step 2: 1-Acyl-sn-glycerol 3-phosphate => Phosphatidate. Phosphatidate + CoA <=> 1-Acyl-sn-glycerol 3-phosphate + Acyl-CoA (R02241, EC 2.3.1.51). Catalysed by lysophosphatidate acyltransferase: PAAG_07503; lysophospholipid acyltransferase: PAAG_03585; TAG lipase / steryl ester hydrolase / phospholipase A2 / LPA acyltransferase: PAAG_03194; 1-acylglycerol-3-phosphate O-acyltransferase: PAAG_00011.
Step 3: Phosphatidate => 1,2-Diacyl-sn-glycerol. Phosphatidate + H2O <=> 1,2-Diacyl-sn-glycerol + Orthophosphate (R02239, EC 3.1.3.4). Catalysed by phosphatidate phosphatase LPIN: PAAG_05401; diacylglycerol diphosphate phosphatase / phosphatidate phosphatase: PAAG_01269, PAAG_03271.
Step 4: 1,2-Diacyl-sn-glycerol => Triacylglycerol. Triacylglycerol + CoA <=> 1,2-Diacyl-sn-glycerol + Acyl-CoA (R02251, EC 2.3.1.20). Catalysed by diacylglycerol O-acyltransferase 1: PAAG_07527.

[Reaction sequence 2]
Step 1: Triacylglycerol => 1,2-Diacyl-sn-glycerol. Triacylglycerol + H2O <=> 1,2-Diacyl-sn-glycerol + Fatty acid (R02250, EC 3.1.1.3). Catalysed by triacylglycerol lipase: PAAG_06877; TAG lipase / steryl ester hydrolase / phospholipase A2 / LPA acyltransferase: PAAG_03194; TAG lipase / lysophosphatidylethanolamine acyltransferase: PAAG_00346; lipase ATG15: PAAG_06299.
Step 2: 1,2-Diacyl-sn-glycerol => 1-Acylglycerol. 1,2-Diacyl-sn-glycerol + H2O <=> 1-Acylglycerol + Fatty acid (R02687, EC 3.1.1.3). Catalysed by triacylglycerol lipase: PAAG_06877; TAG lipase / steryl ester hydrolase / phospholipase A2 / LPA acyltransferase: PAAG_03194; TAG lipase / lysophosphatidylethanolamine acyltransferase: PAAG_00346; lipase ATG15: PAAG_06299.
Step 3: 1-Acylglycerol => Glycerol. 1-Acylglycerol + H2O <=> Glycerol + Fatty acid (R01351, EC 3.1.1.23). Catalysed by acylglycerol lipase: PAAG_03544.

[Further reactions]
sn-Glycerol 3-phosphate => Glycerol. sn-Glycerol 3-phosphate + H2O <=> Glycerol + Orthophosphate (R00841, EC 3.1.3.21). Catalysed by glycerol-1-phosphatase: PAAG_02894.
Glycerol => sn-Glycerol 3-phosphate. ATP + Glycerol <=> ADP + sn-Glycerol 3-phosphate (R00847, EC 2.7.1.30). Catalysed by glycerol kinase: PAAG_05915, PAAG_02721 (PAAG_11543).
1-Acylglycerol => 1,2-Diacyl-sn-glycerol. Acyl-CoA + 1-Acylglycerol <=> CoA + 1,2-Diacyl-sn-glycerol (R03755, EC 2.3.1.22). Catalysed by 2-acylglycerol O-acyltransferase 2: PAAG_00834.
Digalactosyl-diacylglycerol => 1,2-Diacyl-3-beta-D-galactosyl-sn-glycerol. Digalactosyl-diacylglycerol + H2O <=> 1,2-Diacyl-3-beta-D-galactosyl-sn-glycerol + D-Galactose (R04470, EC 3.2.1.22). Catalysed by alpha-galactosidase: PAAG_05254.
1,2-Diacyl-sn-glycerol => Triacylglycerol. Phospholipid + 1,2-Diacyl-sn-glycerol <=> Lysophospholipid + Triacylglycerol (R05333, EC 2.3.1.158). Catalysed by phospholipid:diacylglycerol acyltransferase: PAAG_07904.
1-Acylglycerol => 1,2-Diacyl-sn-glycerol. 2,3-Dehydroacyl-CoA + 1-Acylglycerol <=> CoA + 1,2-Diacyl-sn-glycerol (R03756, EC 2.3.1.22). Catalysed by 2-acylglycerol O-acyltransferase 2: PAAG_00834.
Glycerone => Glycerone phosphate. ATP + Glycerone <=> ADP + Glycerone phosphate (R01011, EC 2.7.1.29). Catalysed by triose/dihydroxyacetone kinase / FAD-AMP lyase (cyclizing): PAAG_02536.
D-Glyceraldehyde <=> D-Glycerate. D-Glyceraldehyde + NAD+ + H2O <=> D-Glycerate + NADH + H+ (R01752, EC 1.2.1.3). Catalysed by aldehyde dehydrogenase (NAD+): PAAG_03221, PAAG_05249.
D-Glycerate => 3-Phospho-D-glycerate. ATP + D-Glycerate <=> ADP + 3-Phospho-D-glycerate (R01514, EC 2.7.1.31). Catalysed by D-glycerate 3-kinase: PAAG_08862 (PAAG_12655).
Glycerol <=> D-Glyceraldehyde. Glycerol + NADP+ <=> D-Glyceraldehyde + NADPH + H+ (R01041, EC 1.1.1.2). Catalysed by alcohol dehydrogenase (NADP+): PAAG_02806, PAAG_06863.

The pathway described above: Glycerolipid metabolism - Paracoccidioides lutzii Pb01
KEGG pathway pbl00561
Class: Metabolism > Lipid metabolism

[Modules complete in this genome]
Acylglycerol degradation (M00098)
Triacylglycerol biosynthesis (M00089)
